Organism: Erinaceus europaeus. Proteins placed by automatic annotation (unreviewed entries).

Sub-pathway: protein N(6)-(lipoyl)lysine from lipoate
Step 2 of 2: lipoyl amidotransferase (EC 2.3.1.200). Genes: LIPT1 (A0A1S2ZN19)
  N(6)-[(R)-lipoyl]-L-lysyl-[glycine-cleavage complex H protein] + L-lysyl-[lipoyl-carrier protein] = L-lysyl-[glycine-cleavage complex H protein] + N(6)-[(R)-lipoyl]-L-lysyl-[lipoyl-carrier protein] [RHEA:16413]
  (R)-lipoyl-5'-AMP + L-lysyl-[lipoyl-carrier protein] = N(6)-[(R)-lipoyl]-L-lysyl-[lipoyl-carrier protein] + AMP + 2 H(+) [RHEA:20473]

Pathway: protein lipoylation via exogenous pathway (protein modification) in Erinaceus europaeus.
